# Nonribosomal peptide structures - Sulfitobacter mediterraneus
KEGG pathway smed01054
Organism: Sulfitobacter mediterraneus (Prokaryotes > Bacteria > Alphaproteobacteria > Sulfitobacter)
The steps and any description are KEGG's general ones. This genome's genes are matched to them by orthology.
Class: Metabolism > Metabolism of terpenoids and polyketides

Genes:
- JNX03_06510: aspartate/glutamate racemase family protein [K01779; EC 5.1.1.13]
- JNX03_20370: amino acid racemase [K01779; EC 5.1.1.13]
